Pathway: Cell cycle - Caulobacter - Caulobacter inopinatus
KEGG pathway ciw04112
Organism: Caulobacter inopinatus (Prokaryotes > Bacteria > Alphaproteobacteria > Caulobacter)
Projected from a reference pathway through KEGG orthologs, so not all of it need apply to this organism.
Only part of this genome's gene assignments is listed here.
Class: Cellular Processes > Cell growth and death

Cell cycle progression of Caulobacter crescentus is implemented by an elaborate transcriptional regulatory network. During the life cycle, Caulobacter divides asymmetrically producing two distinct cell types with specialized development programs. The sessile stalked cell immediately initiates a new round of division cycle, whereas the motile swarmer cell remains in the G1 phase for a defined interval before differentiating into the stalked cell and entering into the S phase. The division process is centered around three master regulator proteins, DnaA, GcrA, and CtrA. DnaA and GcrA together drive the synthesis of proteins needed to complete DNA replication. CtrA controls the transcription of a diverse group of genes, which are required for essential morphological, metabolic, and cell cycle events.

## Genes
- ftsA (ABOZ73_17360): cell division protein FtsA [K03590]
- cpdR (ABOZ73_12875): two-component system, cell cycle response regulator CpdR [K13589]
